Organism: Mus musculus (translated from human by orthology)
Evidence: text mining, prediction, high-throughput screens or automatic expansion of pathway diagrams; not curated as such by hand

Text-mined or predicted regulation:
1. Ptk6 (Protein-tyrosine kinase 6) acts on [this gene product] [REACH, Sparser; PMID 26751287, 28738810, 28789687, 28811863, 29137361, 29732012, 32331347, 33123488]
2. Cdk2 (Cyclin-dependent kinase 2) acts on [this gene product] [Sparser; PMID 30925920]
3. Hbegf (Proheparin-binding EGF-like growth factor) acts on [this gene product] [REACH; PMID 26751287]
4. Id1 (DNA-binding protein inhibitor ID-1) acts on [this gene product] [REACH; PMID 33430126]
5. Tp53 (Cellular tumor antigen p53) represses transcription of [this gene product] [ExTRI, GEREDB; PMID 14992692, 15199132, 18815219, 19223463, 19714248]
6. Epas1 (Endothelial PAS domain-containing protein 1) induces transcription of [this gene product] [ExTRI, PAZAR, ReMap, DoRothEA confidence B; PMID 12482866, 16924414]
7. Atf2 (Cyclic AMP-dependent transcription factor ATF-2) induces transcription of [this gene product] [GEREDB; PMID 19712049]
8. Bmal1 (Basic helix-loop-helix ARNT-like protein 1) induces transcription of [this gene product] [ExTRI; PMID 12691740]
9. Esr1 (Estrogen receptor) regulates transcription of [this gene product] [HTRIdb, PAZAR, DoRothEA confidence D; PMID 18414489]
10. Foxo3 (Forkhead box protein O3) represses transcription of [this gene product] [ExTRI, GEREDB; PMID 18268343]
11. Kmt2a (Histone-lysine N-methyltransferase 2A) induces transcription of [this gene product] [GEREDB, ReMap, DoRothEA confidence D; PMID 18710947]
12. Meis1 (Homeobox protein Meis1) induces transcription of [this gene product] [GEREDB; PMID 20804973]
13. Mta1 (Metastasis-associated protein MTA1) induces transcription of [this gene product] [GEREDB; PMID 18362831]
14. Nfe2l2 (Nuclear factor erythroid 2-related factor 2) induces transcription of [this gene product] [ExTRI; PMID 24491031]
15. Rora (Nuclear receptor ROR-alpha) induces transcription of [this gene product] [GEREDB; PMID 18658046]
16. Rxra (Retinoic acid receptor RXR-alpha) induces transcription of [this gene product] [GEREDB; PMID 18239067]
17. Sim2 (Single-minded homolog 2) represses transcription of [this gene product] [GEREDB; PMID 9271372]
18. Transcription factors without a cited paper, each regulates transcription of [this gene product]: Arid2, Elf5, Glyr1, Irf1, Mef2c, Znf740 [ReMap, DoRothEA confidence D]; Cebpa, Ctcf, E2f4, Fos, Foxa1, Gata2, Gata3, Hnf4a, Tal1, Tfap2c [PAZAR, DoRothEA confidence D]; Ets1, Stat1 [ARACNe-GTEx, PAZAR, DoRothEA confidence D]; Srebf1 [ENCODE-proximal, ReMap, DoRothEA confidence D]
19. Phosphorylation at Ser641 by Mapk11 [PhosphoNetworks]
20. Phosphorylation at Ser654 by Id1 [REACH; PMID 33430126]
21. Phosphorylation at Ser668 by Cdk2 [Sparser; PMID 30925920]
22. Phosphorylation at Ser688 by Mapk11 [PhosphoNetworks]

Target: Hif1a
Identifier: Q61221
Protein name: Hypoxia-inducible factor 1-alpha